EMBL GEMs Sphaerochaeta pleomorpha str Grapes: Amino acids and related molecules
Organism: Sphaerochaeta pleomorpha str Grapes
6 reactions and 5 genes.
The model file names no subsystems; reactions are grouped by the subsystem or pathway that their identifiers have in BiGG, VMH, KEGG or MetaCyc, so a group may be only a fragment of its pathway.

reaction | equation | compartment | EC | gene rule | PMID
Acetylornithine deacetylase | N2-Acetyl-L-ornithine + H2O -> Acetate + L Ornithine | cytosol | 3.5.1.14, 3.5.1.16 | WP_014270399.1 | -
Ornithine carbamoyltransferase | Carbamoyl phosphate + L Ornithine <-> L-Citrulline + H+ + Phosphate | cytosol | 2.1.3.3 | WP_014271744.1 | -
D alanyl aminopeptidase | D-Alanyl-D-alanine + H2O -> 2 D-Alanine | extracellular space | 3.4.13.22 | WP_014271704.1 | -
Imidazole glycerol 3 phosphate synthase | L-Glutamine + 5-[(5-phospho-1-deoxyribulos-1-ylamino)methylideneamino]-1-(5-phosphoribosyl)imidazole-4-carboxamide -> 5-Amino-1-(5-Phospho-D-ribosyl)imidazole-4-carboxamide + D-erythro-1-(Imidazol-4-yl)glycerol 3-phosphate + L-Glutamate + 2 H+ | cytosol | 2.4.2.-, 4.1.3.-, 4.3.2. | WP_014269960.1 | -
Phosphoribosyl AMP cyclohydrolase | H+ + H2O + 1-(5-Phosphoribosyl)-AMP -> 1-(5-Phosphoribosyl)-5-[(5-phosphoribosylamino)methylideneamino]imidazole-4-carboxamide | cytosol | 3.5.4.19 | WP_014269959.1 | -
5 deoxyribos 5 ylhomocysteinase | H2O + S-Ribosyl-L-homocysteine -> L-Homocysteine + D-Ribose | cytosol | 4.4.1.21 | - | -